L-isoleucine biosynthesis in Aureococcus anophagefferens

Class: Amino-acid biosynthesis. Proteins placed by automatic annotation (unreviewed entries).

Sub-pathway: 2-oxobutanoate from L-threonine
Step 1 of 1: threonine ammonia-lyase (EC 4.3.1.19). Genes: AURANDRAFT_21972 (F0Y2C5)
  L-threonine = 2-oxobutanoate + NH4(+) [RHEA:22108]

Sub-pathway: L-isoleucine from 2-oxobutanoate
Step 1 of 4: acetolactate synthase (EC 2.2.1.6). Genes: ilvB (AuanCp062, C6KIN9), ilvH (AuanCp101, C6KIS8)
  2 pyruvate + H(+) = (2S)-2-acetolactate + CO2 [RHEA:25249]
Step 3 of 4: dihydroxy-acid dehydratase (EC 4.2.1.9). Genes: AURANDRAFT_54952 (F0YIV0)
  (2R)-2,3-dihydroxy-3-methylbutanoate = 3-methyl-2-oxobutanoate + H2O [RHEA:24809]
  (2R,3R)-2,3-dihydroxy-3-methylpentanoate = (S)-3-methyl-2-oxopentanoate + H2O [RHEA:27694]

Not placed at a step:
Other members. Genes: AURANDRAFT_53694 (F0Y9L7), AURANDRAFT_27868 (F0YBQ0)
